Purine nucleoside salvage in Pedobacter hartonius

Class: Purine metabolism. Proteins placed by automatic annotation (unreviewed entries).

Other members. Genes: SAMN05443550_10269 (A0A1H3YPC0)
